Pathway: RNA degradation - Candidatus Nitrosocaldus cavascurensis
KEGG pathway ncv03018
Organism: Candidatus Nitrosocaldus cavascurensis (Prokaryotes > Archaea > Nitrososphaerota > Nitrosocaldus)
Derived from the reference map by orthology, which does not show that the pathway is active here.
Class: Genetic Information Processing > Folding, sorting and degradation

[Genes]
eno (NCAV_1513): enolase 1/2/3 [K01689; EC 4.2.1.11]
rrp (NCAV_0361): exosome complex component RRP4 [K03679]
dnaK (NCAV_0043): molecular chaperone DnaK [K04043]
csl (NCAV_0163): exosome complex component CSL4 [K07573]
rrp (NCAV_0360): exosome complex component RRP41 [K11600]
rrp (NCAV_0359): exosome complex component RRP42 [K12589]
